# Porphyrin metabolism - Citrobacter portucalensis
KEGG pathway cpot00860
Organism: Citrobacter portucalensis (Prokaryotes > Bacteria > Enterobacteria > Citrobacter)
Derived from the reference map by orthology, which does not show that the pathway is active here.
Class: Metabolism > Metabolism of cofactors and vitamins

Heme biosynthesis, plants and bacteria, glutamate => heme (module M00121, complete in this genome):
Step 1: L-Glutamate => L-Glutamyl-tRNA(Glu). tRNA(Glu) + L-Glutamate + ATP <=> L-Glutamyl-tRNA(Glu) + Diphosphate + AMP (R05578, EC 6.1.1.17). Catalysed by glutamyl-tRNA synthetase: gltX (FOB25_18450).
Step 2: L-Glutamyl-tRNA(Glu) => (S)-4-Amino-5-oxopentanoate. L-Glutamyl-tRNA(Glu) + NADPH + H+ <=> (S)-4-Amino-5-oxopentanoate + tRNA(Glu) + NADP+ (R04109, EC 1.2.1.70). Catalysed by glutamyl-tRNA reductase: hemA (FOB25_22095).
Step 3: (S)-4-Amino-5-oxopentanoate => 5-Aminolevulinate. 5-Aminolevulinate <=> (S)-4-Amino-5-oxopentanoate (R02272, EC 5.4.3.8). Catalysed by glutamate-1-semialdehyde 2,1-aminomutase: hemL (FOB25_06815).
Step 4: 5-Aminolevulinate => Porphobilinogen. 2 5-Aminolevulinate <=> Porphobilinogen + 2 H2O (R00036, EC 4.2.1.24). Catalysed by porphobilinogen synthase: hemB (FOB25_05965).
Step 5: Porphobilinogen => Hydroxymethylbilane. 4 Porphobilinogen + H2O <=> Hydroxymethylbilane + 4 Ammonia (R00084, EC 2.5.1.61). Catalysed by hydroxymethylbilane synthase: hemC (FOB25_10970).
Step 6: Hydroxymethylbilane => Uroporphyrinogen III. Hydroxymethylbilane <=> Uroporphyrinogen III + H2O (R03165, EC 4.2.1.75). Catalysed by uroporphyrinogen-III synthase: hemD (FOB25_10975).
Step 7: Uroporphyrinogen III => Coproporphyrinogen III. Uroporphyrinogen III <=> Coproporphyrinogen III + 4 CO2 (R03197, EC 4.1.1.37). Catalysed by uroporphyrinogen decarboxylase: hemE (FOB25_09950).
Step 8: Coproporphyrinogen III => Protoporphyrinogen IX. Coproporphyrinogen III + Oxygen <=> Protoporphyrinogen IX + 2 CO2 + 2 H2O (R03220, EC 1.3.3.3). Catalysed by coproporphyrinogen III oxidase: hemF (FOB25_18270). Alternatively: Coproporphyrinogen III + 2 S-Adenosyl-L-methionine <=> Protoporphyrinogen IX + 2 CO2 + 2 L-Methionine + 2 5'-Deoxyadenosine (R06895, EC 1.3.98.3). Catalysed by oxygen-independent coproporphyrinogen III oxidase: hemN (FOB25_10680).
Step 9: Protoporphyrinogen IX => Protoporphyrin. Protoporphyrinogen IX + 3 Quinone <=> Protoporphyrin + 3 Hydroquinone (R09489, EC 1.3.5.3). Catalysed by menaquinone-dependent protoporphyrinogen oxidase: hemG (FOB25_10760).
Step 10: Protoporphyrin => Heme. Protoporphyrin + Fe2+ <=> Heme + 2 H+ (R00310, EC 4.98.1.1). Catalysed by protoporphyrin/coproporphyrin ferrochelatase: FOB25_05350.

Cobalamin biosynthesis, cobyrinate a,c-diamide => cobalamin (module M00122, complete in this genome):
Step 1: Cob(II)yrinate a,c diamide => Adenosyl cobyrinate a,c diamide. 2 ATP + 2 Cob(II)yrinate a,c diamide + [Reduced NADPH---hemoprotein reductase] <=> 2 Triphosphate + 2 Adenosyl cobyrinate a,c diamide + [Oxidized NADPH---hemoprotein reductase] (R12184, EC 2.5.1.17). Catalysed by cob(I)alamin adenosyltransferase: FOB25_14560; cob(I)alamin adenosyltransferase: cobO (FOB25_04045), cobO (FOB25_22435).
Step 2: Adenosyl cobyrinate a,c diamide => Adenosyl cobyrinate hexaamide. Adenosyl cobyrinate a,c diamide + 4 L-Glutamine + 4 ATP + 4 H2O <=> Adenosyl cobyrinate hexaamide + 4 L-Glutamate + 4 Orthophosphate + 4 ADP (R05225, EC 6.3.5.10). Catalysed by adenosylcobyric acid synthase: FOB25_20630.
Step 3: Adenosyl cobyrinate hexaamide => Adenosyl cobinamide. ATP + Adenosyl cobyrinate hexaamide + (R)-1-Aminopropan-2-ol <=> ADP + Orthophosphate + Adenosyl cobinamide (R07302, EC 6.3.1.10). Catalysed by adenosylcobinamide-phosphate synthase: FOB25_20555.
Step 4: Adenosyl cobinamide => Adenosyl cobinamide phosphate. Adenosyl cobinamide + ATP <=> Adenosyl cobinamide phosphate + ADP (R05221, EC 2.7.1.156). Catalysed by adenosylcobinamide kinase / adenosylcobinamide-phosphate guanylyltransferase: cobU (FOB25_20635). Alternatively: Adenosyl cobinamide + GTP <=> Adenosyl cobinamide phosphate + GDP (R06558, EC 2.7.1.156). Catalysed by adenosylcobinamide kinase / adenosylcobinamide-phosphate guanylyltransferase: cobU.
- Alternative to steps 3-4: Adenosyl cobyrinate hexaamide => Adenosyl cobinamide phosphate. Adenosyl cobyrinate hexaamide + D-1-Aminopropan-2-ol O-phosphate + ATP <=> Adenosyl cobinamide phosphate + ADP + Orthophosphate (R06529, EC 6.3.1.10). Catalysed by adenosylcobinamide-phosphate synthase: FOB25_20555.
Step 5: Adenosyl cobinamide phosphate => Adenosine-GDP-cobinamide. Adenosyl cobinamide phosphate + GTP <=> Adenosine-GDP-cobinamide + Diphosphate (R05222, EC 2.7.7.62). Catalysed by adenosylcobinamide kinase / adenosylcobinamide-phosphate guanylyltransferase: cobU.
Step 6: New starting compound: Dimethylbenzimidazole => N1-(5-Phospho-alpha-D-ribosyl)-5,6-dimethylbenzimidazole. Nicotinate D-ribonucleotide + Dimethylbenzimidazole <=> Nicotinate + N1-(5-Phospho-alpha-D-ribosyl)-5,6-dimethylbenzimidazole + H+ (R04148, EC 2.4.2.21). Catalysed by nicotinate-nucleotide--dimethylbenzimidazole phosphoribosyltransferase: cobT (FOB25_20645).
Step 7: N1-(5-Phospho-alpha-D-ribosyl)-5,6-dimethylbenzimidazole => alpha-Ribazole. N1-(5-Phospho-alpha-D-ribosyl)-5,6-dimethylbenzimidazole + H2O <=> alpha-Ribazole + Orthophosphate (R04594, EC 3.1.3.73). Catalysed by alpha-ribazole phosphatase: FOB25_04515.
Step 8: Adenosine-GDP-cobinamide + alpha-Ribazole => Cobamide coenzyme. Cobamide coenzyme + GMP <=> Adenosine-GDP-cobinamide + alpha-Ribazole (R05223, EC 2.7.8.26). Catalysed by adenosylcobinamide-GDP ribazoletransferase: cobS (FOB25_20640).

Siroheme biosynthesis, glutamyl-tRNA => siroheme (module M00846, complete in this genome):
Step 1: L-Glutamyl-tRNA(Glu) => (S)-4-Amino-5-oxopentanoate. Reaction R04109 (hemA), as in step 2 of module M00121.
Step 2: (S)-4-Amino-5-oxopentanoate => 5-Aminolevulinate. Reaction R02272 (hemL), as in step 3 of module M00121.
Step 3: 5-Aminolevulinate => Porphobilinogen. Reaction R00036 (hemB), as in step 4 of module M00121.
Step 4: Porphobilinogen => Hydroxymethylbilane. Reaction R00084 (hemC), as in step 5 of module M00121.
Step 5: Hydroxymethylbilane => Uroporphyrinogen III. Reaction R03165 (hemD), as in step 6 of module M00121.
Step 6: Uroporphyrinogen III => Precorrin 2. 2 S-Adenosyl-L-methionine + Uroporphyrinogen III <=> 2 S-Adenosyl-L-homocysteine + Precorrin 2 (R03194, EC 2.1.1.107). Catalysed by uroporphyrin-III C-methyltransferase / precorrin-2 dehydrogenase / sirohydrochlorin ferrochelatase: cobA (FOB25_13135); uroporphyrin-III C-methyltransferase: cobA (FOB25_04055); uroporphyrin-III C-methyltransferase: hemX (FOB25_10980).
Step 7: Precorrin 2 => Sirohydrochlorin. Precorrin 2 + NAD+ <=> Sirohydrochlorin + NADH + H+ (R03947, EC 1.3.1.76). Catalysed by uroporphyrin-III C-methyltransferase / precorrin-2 dehydrogenase / sirohydrochlorin ferrochelatase: cobA.
Step 8: Sirohydrochlorin => Siroheme. Siroheme + 2 H+ <=> Fe2+ + Sirohydrochlorin (R02864, EC 4.99.1.4). Catalysed by uroporphyrin-III C-methyltransferase / precorrin-2 dehydrogenase / sirohydrochlorin ferrochelatase: cobA.

Cobalamin biosynthesis, anaerobic, uroporphyrinogen III => sirohydrochlorin => cobyrinate a,c-diamide (module M00924, partly present):
Step 1: Uroporphyrinogen III => Precorrin 2. Reaction R03194 (cobA, hemX), as in step 6 of module M00846.
Step 2: Precorrin 2 => Sirohydrochlorin. Reaction R03947 (cobA), as in step 7 of module M00846.
Step 3: Sirohydrochlorin => Cobalt-sirohydrochlorin. Sirohydrochlorin + Cobalt ion <=> Cobalt-sirohydrochlorin + 2 H+ (R05807, EC 4.99.1.3). Catalysed by sirohydrochlorin cobaltochelatase: FOB25_20600.
Step 4: Cobalt-sirohydrochlorin => Cobalt-factor III. Cobalt-sirohydrochlorin + S-Adenosyl-L-methionine <=> Cobalt-factor III + S-Adenosyl-L-homocysteine (R05808, EC 2.1.1.151). Catalysed by precorrin-2/cobalt-factor-2 C20-methyltransferase: FOB25_20605.
Step 5: Cobalt-factor III => Cobalt-precorrin 4. S-Adenosyl-L-methionine + Cobalt-factor III + Reduced acceptor <=> S-Adenosyl-L-homocysteine + Cobalt-precorrin 4 + Acceptor (R11580, EC 2.1.1.272). Catalysed by precorrin-3B C17-methyltransferase / cobalt-factor III methyltransferase: FOB25_20590.
Step 6: Cobalt-precorrin 4 => Cobalt-precorrin 5A. Cobalt-precorrin 4 + S-Adenosyl-L-methionine <=> Cobalt-precorrin 5A + S-Adenosyl-L-homocysteine (R05810, EC 2.1.1.271). Catalysed by precorrin-4/cobalt-precorrin-4 C11-methyltransferase: FOB25_20580.
Step 7: Cobalt-precorrin 5A => Cobalt-precorrin 5B. Cobalt-precorrin 5A + H2O <=> Cobalt-precorrin 5B + Acetaldehyde (R07772, EC 3.7.1.12). Catalysed by cobalt-precorrin 5A hydrolase: cbiG (FOB25_20585).
Step 8: Cobalt-precorrin 5B => Cobalt-precorrin 6. Cobalt-precorrin 5B + S-Adenosyl-L-methionine <=> Cobalt-precorrin 6 + S-Adenosyl-L-homocysteine (R07773, EC 2.1.1.195). Catalysed by cobalt-precorrin-5B (C1)-methyltransferase: FOB25_20565.
Step 9: Cobalt-precorrin 6 => Cobalt-dihydro-precorrin 6. Cobalt-precorrin 6 + NADH + H+ <=> Cobalt-dihydro-precorrin 6 + NAD+ (R05812, EC 1.3.1.106). Catalysed by precorrin-6A/cobalt-precorrin-6A reductase: FOB25_20595.
Step 10: Cobalt-dihydro-precorrin 6 => Cobalt-precorrin 7. Cobalt-dihydro-precorrin 6 + S-Adenosyl-L-methionine <=> Cobalt-precorrin 7 + S-Adenosyl-L-homocysteine + CO2 (R07774, EC 2.1.1.196). Catalysed by cobalt-precorrin-6B (C15)-methyltransferase: FOB25_20575.
Step 11: Cobalt-precorrin 7 => Cobalt-precorrin 8. Cobalt-precorrin 7 + S-Adenosyl-L-methionine <=> Cobalt-precorrin 8 + S-Adenosyl-L-homocysteine (R07775, EC 2.1.1.289). Catalysed by cobalt-precorrin-7 (C5)-methyltransferase: FOB25_20570.
Step 12: Cobalt-precorrin 8 <=> Cobyrinate (R05814, EC 5.4.99.60). Catalysed by precorrin-8X/cobalt-precorrin-8 methylmutase: FOB25_20560.
Step 13: Cobyrinate => Cob(II)yrinate a,c diamide. Cobyrinate + 2 L-Glutamine + 2 ATP + 2 H2O <=> Cob(II)yrinate a,c diamide + 2 L-Glutamate + 2 ADP + 2 Orthophosphate (R05815, EC 6.3.5.11). Catalysed by cobyrinic acid a,c-diamide synthase: FOB25_20550.

Cobalamin biosynthesis, aerobic, uroporphyrinogen III => precorrin 2 => cobyrinate a,c-diamide (module M00925, partly present):
Step 1: Uroporphyrinogen III => Precorrin 2. Reaction R03194 (cobA, hemX), as in step 6 of module M00846.
Step 2: Precorrin 2 => Precorrin 3A. S-Adenosyl-L-methionine + Precorrin 2 <=> S-Adenosyl-L-homocysteine + Precorrin 3A + H+ (R03948, EC 2.1.1.130). Catalysed by precorrin-2/cobalt-factor-2 C20-methyltransferase: FOB25_20605.
Step 3: Precorrin 3A => Precorrin 3B. Reaction R05217. No gene is listed for this step.
Step 4: Precorrin 3B => Precorrin 4. S-Adenosyl-L-methionine + Precorrin 3B <=> S-Adenosyl-L-homocysteine + Precorrin 4 (R05180, EC 2.1.1.131). Catalysed by precorrin-3B C17-methyltransferase / cobalt-factor III methyltransferase: FOB25_20590.
Step 5: Precorrin 4 => Precorrin 5. S-Adenosyl-L-methionine + Precorrin 4 <=> S-Adenosyl-L-homocysteine + Precorrin 5 (R05181, EC 2.1.1.133). Catalysed by precorrin-4/cobalt-precorrin-4 C11-methyltransferase: FOB25_20580.
Step 6: Precorrin 5 => Precorrin 6X. Reaction R05219. No gene is listed for this step.
Step 7: Precorrin 6X => Precorrin 6Y. Precorrin 6Y + NADP+ <=> Precorrin 6X + NADPH + H+ (R05150, EC 1.3.1.54). Catalysed by precorrin-6A/cobalt-precorrin-6A reductase: FOB25_20595.
Step 8: Precorrin 6Y => Precorrin 8X. Reaction R05149. No gene is listed for this step.
Step 9: Precorrin 8X <=> Hydrogenobyrinate (R05177, EC 5.4.99.61). Catalysed by precorrin-8X/cobalt-precorrin-8 methylmutase: FOB25_20560.
Step 10: Hydrogenobyrinate => Hydrogenobyrinate a,c diamide. Hydrogenobyrinate + 2 L-Glutamine + 2 ATP + 2 H2O <=> Hydrogenobyrinate a,c diamide + 2 Orthophosphate + 2 L-Glutamate + 2 ADP (R05224, EC 6.3.5.9). Catalysed by cobyrinic acid a,c-diamide synthase: FOB25_20550.
Step 11: Hydrogenobyrinate a,c diamide => Cob(II)yrinate a,c diamide. Reaction R05227. No gene is listed for this step.

Further reactions:
- Coproporphyrin III => Fe-coproporphyrin III. Fe-coproporphyrin III + 2 H+ <=> Coproporphyrin III + Fe2+ (R11329, EC 4.99.1.9). Catalysed by protoporphyrin/coproporphyrin ferrochelatase: FOB25_05350.
- Cob(I)yrinate a,c diamide => Adenosyl cobyrinate a,c diamide. Cob(I)yrinate a,c diamide + ATP <=> Adenosyl cobyrinate a,c diamide + Triphosphate (R05220, EC 2.5.1.17). Catalysed by cob(I)alamin adenosyltransferase: FOB25_14560; cob(I)alamin adenosyltransferase: cobO.
- Uroporphyrinogen I => Coproporphyrinogen I. Uroporphyrinogen I <=> Coproporphyrinogen I + 4 CO2 (R04972, EC 4.1.1.37). Catalysed by uroporphyrinogen decarboxylase: hemE.
- Fe2+ => Fe3+. Oxygen + 4 Fe2+ + 4 H+ <=> 4 Fe3+ + 2 H2O (R00078, EC 1.16.3.1). Catalysed by bacterioferritin: FOB25_13355.
- Heme => Heme O. Heme + H2O + trans,trans-Farnesyl diphosphate <=> Heme O + Diphosphate (R07411, EC 2.5.1.141). Catalysed by heme o synthase: cyoE (FOB25_05635).
- Cob(I)alamin => Cobamide coenzyme. ATP + Cob(I)alamin <=> Triphosphate + Cobamide coenzyme (R01492, EC 2.5.1.154, 2.5.1.17). Catalysed by cob(I)alamin adenosyltransferase: FOB25_14560; ethanolamine utilization cobalamin adenosyltransferase: eutT (FOB25_18195); cob(I)alamin adenosyltransferase: cobO.
- L-Threonine => L-Threonine O-3-phosphate. L-Threonine + ATP <=> L-Threonine O-3-phosphate + ADP (R06531, EC 2.7.1.177). Catalysed by L-threonine kinase: FOB25_20435.
- L-Threonine O-3-phosphate => D-1-Aminopropan-2-ol O-phosphate. L-Threonine O-3-phosphate <=> D-1-Aminopropan-2-ol O-phosphate + CO2 (R06530, EC 4.1.1.81). Catalysed by threonine-phosphate decarboxylase: FOB25_04510.
- Cobinamide => Adenosyl cobinamide. ATP + Cobinamide <=> Triphosphate + Adenosyl cobinamide (R07268, EC 2.5.1.17). Catalysed by cob(I)alamin adenosyltransferase: FOB25_14560; cob(I)alamin adenosyltransferase: cobO.

Modules complete in this genome:
- Heme biosynthesis, plants and bacteria, glutamate => heme (M00121)
- Cobalamin biosynthesis, cobyrinate a,c-diamide => cobalamin (M00122)
- Siroheme biosynthesis, glutamyl-tRNA => siroheme (M00846)
